EMBL GEMs Mycoplasma opalescens ATCC 27921: Transport, Inner Membrane
Organism: Mycoplasma opalescens ATCC 27921
38 reactions and 5 genes.
The model file names no subsystems; reactions are grouped by the subsystem or pathway that their identifiers have in BiGG, VMH, KEGG or MetaCyc, so a group may be only a fragment of its pathway.

1. 1,2 diacylglycerol transport via flipping (periplasm to cytoplasm, n-C16:1)
   1,2-Diacyl-sn-glycerol (dihexadec-9-enoyl, n-C16:1) [periplasm] → 1,2-Diacyl-sn-glycerol (dihexadec-9-enoyl, n-C16:1) [cytosol]

2. 2-Acyl-sn-glycero-3-phosphatidate (n-C12:0) transporter via facilitated diffusion (periplasm)
   2-dodecanoyl-sn-glycerol 3-phosphate [periplasm] → 2-dodecanoyl-sn-glycerol 3-phosphate [cytosol]

3. 2-Acyl-sn-glycero-3-phosphatidate (n-C16:1) transporter via facilitated diffusion (periplasm)
   2-hexadec-9-enoyl-sn-glycerol 3-phosphate [periplasm] → 2-hexadec-9-enoyl-sn-glycerol 3-phosphate [cytosol]

4. 2-Acyl-sn-glycero-3-phosphoethanolamine (n-C12:0) transporter via facilitated diffusion (periplasm)
   2-Acyl-sn-glycero-3-phosphoethanolamine (n-C12:0) [periplasm] → 2-Acyl-sn-glycero-3-phosphoethanolamine (n-C12:0) [cytosol]

5. 2-Acyl-sn-glycero-3-phosphoethanolamine (n-C14:0) transporter via facilitated diffusion (periplasm)
   2-Acyl-sn-glycero-3-phosphoethanolamine (n-C14:0) [periplasm] → 2-Acyl-sn-glycero-3-phosphoethanolamine (n-C14:0) [cytosol]

6. 2-Acyl-sn-glycero-3-phosphoethanolamine (n-C14:1) transporter via facilitated diffusion (periplasm)
   2-Acyl-sn-glycero-3-phosphoethanolamine (n-C14:1) [periplasm] → 2-Acyl-sn-glycero-3-phosphoethanolamine (n-C14:1) [cytosol]

7. 2-Acyl-sn-glycero-3-phosphoethanolamine (n-C16:0) transporter via facilitated diffusion (periplasm)
   2-Acyl-sn-glycero-3-phosphoethanolamine (n-C16:0) [periplasm] → 2-Acyl-sn-glycero-3-phosphoethanolamine (n-C16:0) [cytosol]

8. 2-Acyl-sn-glycero-3-phosphoethanolamine (n-C18:0) transporter via facilitated diffusion (periplasm)
   2-Acyl-sn-glycero-3-phosphoethanolamine (n-C18:0) [periplasm] → 2-Acyl-sn-glycero-3-phosphoethanolamine (n-C18:0) [cytosol]

9. 2-Acyl-sn-glycero-3-phosphoethanolamine (n-C18:1) transporter via facilitated diffusion (periplasm)
   2-Acyl-sn-glycero-3-phosphoethanolamine (n-C18:1) [periplasm] → 2-Acyl-sn-glycero-3-phosphoethanolamine (n-C18:1) [cytosol]

10. Sn-glycerol-3-phosphoglycerol transport via ABC system (periplasm)
   ATP [cytosol] + H2O [cytosol] + Glycerophosphoglycerol [periplasm] → ADP [cytosol] + Glycerophosphoglycerol [cytosol] + H+ [cytosol] + Phosphate [cytosol]

11. Sn-glycerol-3-phosphoethanolamine transport via ABC system (periplasm)
   ATP [cytosol] + H2O [cytosol] + Sn-Glycero-3-phospho-1-inositol [periplasm] → ADP [cytosol] + Sn-Glycero-3-phospho-1-inositol [cytosol] + H+ [cytosol] + Phosphate [cytosol]

12. Sn-Glycerol 3-phosphate transport via ABC system (periplasm), EC 3.6.3.20
   ATP [cytosol] + H2O [cytosol] + Glycerol 3-phosphate [periplasm] → ADP [cytosol] + Glycerol 3-phosphate [cytosol] + H+ [cytosol] + Phosphate [cytosol]

13. Glycerol transport via channel (periplasm)
   Glycerol [cytosol] ⇌ Glycerol [periplasm]
   Genes: none (spontaneous)

14. H2O transport via diffusion (periplasm)
   H2O [periplasm] ⇌ H2O [cytosol]
   Genes: none (spontaneous)

15. Phosphatidate transport via ABC system (n-C12:0, periplasm)
   ATP [cytosol] + H2O [cytosol] + 1,2-didodecanoyl-sn-glycerol 3-phosphate [cytosol] → ADP [cytosol] + H+ [cytosol] + Phosphate [cytosol] + 1,2-didodecanoyl-sn-glycerol 3-phosphate [periplasm]
   Genes: WP_029905546.1

16. Phosphatidate transport via ABC system (n-C16:1, periplasm)
   ATP [cytosol] + H2O [cytosol] + 1,2-dihexadec-9-enoyl-sn-glycerol 3-phosphate [cytosol] → ADP [cytosol] + H+ [cytosol] + Phosphate [cytosol] + 1,2-dihexadec-9-enoyl-sn-glycerol 3-phosphate [periplasm]
   Genes: WP_029905546.1

17. Phosphatidylethanolamine transport via ABC system (n-C12:0, periplasm)
   ATP [cytosol] + H2O [cytosol] + Phosphatidylethanolamine (didodecanoyl, n-C12:0) [cytosol] → ADP [cytosol] + H+ [cytosol] + Phosphate [cytosol] + Phosphatidylethanolamine (didodecanoyl, n-C12:0) [periplasm]
   Genes: WP_029905546.1

18. Phosphatidylethanolamine transport via ABC system (n-C14:0, periplasm)
   ATP [cytosol] + H2O [cytosol] + Phosphatidylethanolamine (ditetradecanoyl, n-C14:0) [cytosol] → ADP [cytosol] + H+ [cytosol] + Phosphate [cytosol] + Phosphatidylethanolamine (ditetradecanoyl, n-C14:0) [periplasm]
   Genes: WP_029905546.1

19. Phosphatidylethanolamine transport via ABC system (n-C14:1, periplasm)
   ATP [cytosol] + H2O [cytosol] + Phosphatidylethanolamine (ditetradec-7-enoyl, n-C14:1) [cytosol] → ADP [cytosol] + H+ [cytosol] + Phosphate [cytosol] + Phosphatidylethanolamine (ditetradec-7-enoyl, n-C14:1) [periplasm]
   Genes: WP_029905546.1

20. Phosphatidylethanolamine transport via ABC system (n-C16:0, periplasm)
   ATP [cytosol] + H2O [cytosol] + Phosphatidylethanolamine (dihexadecanoyl, n-C16:0) [cytosol] → ADP [cytosol] + H+ [cytosol] + Phosphate [cytosol] + Phosphatidylethanolamine (dihexadecanoyl, n-C16:0) [periplasm]
   Genes: WP_029905546.1

21. Phosphatidylethanolamine transport via ABC system (n-C18:0, periplasm)
   ATP [cytosol] + H2O [cytosol] + Phosphatidylethanolamine (dioctadecanoyl, n-C18:0) [cytosol] → ADP [cytosol] + H+ [cytosol] + Phosphate [cytosol] + Phosphatidylethanolamine (dioctadecanoyl, n-C18:0) [periplasm]
   Genes: WP_029905546.1

22. Phosphatidylethanolamine transport via ABC system (n-C18:1, periplasm)
   ATP [cytosol] + H2O [cytosol] + Phosphatidylethanolamine (dioctadec-11-enoyl, n-C18:1) [cytosol] → ADP [cytosol] + H+ [cytosol] + Phosphate [cytosol] + Phosphatidylethanolamine (dioctadec-11-enoyl, n-C18:1) [periplasm]
   Genes: WP_029905546.1

23. Phosphatidylglycerol transport via ABC system (n-C12:0, periplasm)
   ATP [cytosol] + H2O [cytosol] + Phosphatidylglycerol (didodecanoyl, n-C12:0) [cytosol] → ADP [cytosol] + H+ [cytosol] + Phosphate [cytosol] + Phosphatidylglycerol (didodecanoyl, n-C12:0) [periplasm]
   Genes: WP_029905546.1

24. Phosphatidylglycerol transport via ABC system (n-C14:0, periplasm)
   ATP [cytosol] + H2O [cytosol] + Phosphatidylglycerol (ditetradecanoyl, n-C14:0) [cytosol] → ADP [cytosol] + H+ [cytosol] + Phosphate [cytosol] + Phosphatidylglycerol (ditetradecanoyl, n-C14:0) [periplasm]
   Genes: WP_029905546.1

25. Phosphatidylglycerol transport via ABC system (n-C16:0, periplasm)
   ATP [cytosol] + H2O [cytosol] + Phosphatidylglycerol (dihexadecanoyl, n-C16:0) [cytosol] → ADP [cytosol] + H+ [cytosol] + Phosphate [cytosol] + Phosphatidylglycerol (dihexadecanoyl, n-C16:0) [periplasm]
   Genes: WP_029905546.1

26. Phosphatidylglycerol transport via ABC system (n-C16:1, periplasm)
   ATP [cytosol] + H2O [cytosol] + Phosphatidylglycerol (dihexadec-9-enoyl, n-C16:1) [cytosol] → ADP [cytosol] + H+ [cytosol] + Phosphate [cytosol] + Phosphatidylglycerol (dihexadec-9-enoyl, n-C16:1) [periplasm]
   Genes: WP_029905546.1

27. Phosphatidylglycerol transport via ABC system (n-C18:0, periplasm)
   ATP [cytosol] + H2O [cytosol] + Phosphatidylglycerol (dioctadecanoyl, n-C18:0) [cytosol] → ADP [cytosol] + H+ [cytosol] + Phosphate [cytosol] + Phosphatidylglycerol (dioctadecanoyl, n-C18:0) [periplasm]
   Genes: WP_029905546.1

28. Phosphatidylglycerol transport via ABC system (n-C18:1, periplasm)
   ATP [cytosol] + H2O [cytosol] + Phosphatidylglycerol (dioctadec-11-enoyl, n-C18:1) [cytosol] → ADP [cytosol] + H+ [cytosol] + Phosphate [cytosol] + Phosphatidylglycerol (dioctadec-11-enoyl, n-C18:1) [periplasm]
   Genes: WP_029905546.1

29. Phosphatidylglycerophosphate transport via ABC system (n-C14:0, periplasm)
   ATP [cytosol] + H2O [cytosol] + Phosphatidylglycerophosphate (ditetradecanoyl, n-C14:0) [cytosol] → ADP [cytosol] + H+ [cytosol] + Phosphate [cytosol] + Phosphatidylglycerophosphate (ditetradecanoyl, n-C14:0) [periplasm]
   Genes: WP_029905546.1

30. Phosphatidylglycerophosphate transport via ABC system (n-C16:0, periplasm)
   ATP [cytosol] + H2O [cytosol] + Phosphatidylglycerophosphate (dihexadecanoyl, n-C16:0) [cytosol] → ADP [cytosol] + H+ [cytosol] + Phosphate [cytosol] + Phosphatidylglycerophosphate (dihexadecanoyl, n-C16:0) [periplasm]
   Genes: WP_029905546.1

31. Phosphatidylglycerophosphate transport via ABC system (n-C16:1, periplasm)
   ATP [cytosol] + H2O [cytosol] + Phosphatidylglycerophosphate (dihexadec-9-enoyl, n-C16:1) [cytosol] → ADP [cytosol] + H+ [cytosol] + Phosphate [cytosol] + Phosphatidylglycerophosphate (dihexadec-9-enoyl, n-C16:1) [periplasm]
   Genes: WP_029905546.1

32. Phosphatidylglycerophosphate transport via ABC system (n-C18:0, periplasm)
   ATP [cytosol] + H2O [cytosol] + Phosphatidylglycerophosphate (dioctadecanoyl, n-C18:0) [cytosol] → ADP [cytosol] + H+ [cytosol] + Phosphate [cytosol] + Phosphatidylglycerophosphate (dioctadecanoyl, n-C18:0) [periplasm]
   Genes: WP_029905546.1

33. Phosphatidylglycerophosphate transport via ABC system (n-C18:1, periplasm)
   ATP [cytosol] + H2O [cytosol] + Phosphatidylglycerophosphate (dioctadec-11-enoyl, n-C18:1) [cytosol] → ADP [cytosol] + H+ [cytosol] + Phosphate [cytosol] + Phosphatidylglycerophosphate (dioctadec-11-enoyl, n-C18:1) [periplasm]
   Genes: WP_029905546.1

34. L-Prolinylglycine (Pro-Gly) transport via ABC system (periplasm)
   ATP [cytosol] + H2O [cytosol] + L-Prolinylglycine [periplasm] → ADP [cytosol] + H+ [cytosol] + Phosphate [cytosol] + L-Prolinylglycine [cytosol]

35. Putrescine transport via ABC system (periplasm), EC 3.6.3.31
   ATP [cytosol] + H2O [cytosol] + Putrescine [periplasm] → ADP [cytosol] + H+ [cytosol] + Phosphate [cytosol] + Putrescine [cytosol]
   Genes: WP_029905948.1

36. Salmochelin S4 transport via ABC system periplasm
   ATP [cytosol] + H2O [cytosol] + Salmochelin-S4 [cytosol] → ADP [cytosol] + H+ [cytosol] + Phosphate [cytosol] + Salmochelin-S4 [periplasm]
   Genes: WP_029905540.1 or WP_084276654.1

37. D-arabinose transport via ABC system (periplasm)
   ATP [cytosol] + H2O [cytosol] + D Arabinose [periplasm] → ADP [cytosol] + H+ [cytosol] + Phosphate [cytosol] + D Arabinose [cytosol]

38. D-arabinose transport via proton antiport (periplasm)
   H+ [periplasm] + D Arabinose [cytosol] → H+ [cytosol] + D Arabinose [periplasm]
   Genes: WP_029905762.1

Genes: WP_029905762.1, WP_029905546.1, WP_029905948.1, WP_029905540.1, WP_084276654.1